Chryseobacterium balustinum KC_1863
===================================

Carbohydrate-active enzymes of this genome, by CAZy family (locus or protein name [GenBank protein]).
Taxonomy ID: 246
Lineage: cellular organisms; Bacteria; Pseudomonadati; FCB group; Bacteroidota/Chlorobiota group; Bacteroidota; Flavobacteriia; Flavobacteriales; Weeksellaceae; Chryseobacterium group; Chryseobacterium
Glycoside Hydrolases (GH) in 40 proteins; GlycosylTransferases (GT) in 60 proteins; Polysaccharide Lyases (PL) in 6 proteins; Carbohydrate Esterases (CE) in 9 proteins; Carbohydrate-Binding Modules (CBM) in 6 proteins

GH2
  EB354_12715 [AZB30044.1]
  EB354_10350 [AZB29622.1]
GH3
  EB354_08445 (BglX) [AZB29282.1]
  EB354_17585 [AZB30922.1]
  EB354_10445 [AZB29639.1]
  EB354_12185 [AZB29950.1]
  EB354_05610 (BglX) [AZB28773.1]
GH13
  EB354_15250 [AZB30503.1]
  EB354_03880 [AZB28471.1]
  EB354_09110 [AZB31926.1]
  EB354_16585 [AZB30734.1]
GH16
  EB354_08440 [AZB29281.1]
GH19
  EB354_17170 [AZB30841.1]
GH20
  EB354_12765 [AZB31970.1]
GH23
  EB354_04385 [AZB28562.1]
GH25
  EB354_16235 [AZB30672.1]
GH28
  EB354_16845 [AZB30781.1]
  EB354_10250 [AZB29605.1]
  EB354_10355 [AZB29623.1]
GH29
  EB354_04585 [AZB28599.1]
GH30
  EB354_08450 [AZB29283.1]
  EB354_08435 [AZB29280.1]
GH39
  EB354_02775 [AZB28267.1]
GH43
  EB354_17850 [AZB30970.1]
GH43+CBM91
  EB354_16835 [AZB30779.1]
GH73+CBM50+CBM50
  EB354_15305 [AZB31997.1]
GH92
  EB354_02995 [AZB28307.1]
  EB354_17510 [AZB30907.1]
GH97
  EB354_10100 [AZB29576.1]
GH104
  EB354_15390 [AZB30528.1]
GH105
  EB354_16830 [AZB32015.1]
  EB354_10315 [AZB29617.1]
GH106
  EB354_10340 [AZB31943.1]
GH117
  EB354_21610 [AZB31652.1]
GH144
  EB354_05600 [AZB28771.1]
GH171
  EB354_15145 [AZB30485.1]
GHnc
  EB354_03440 [AZB28390.1]
  EB354_17715 [AZB30945.1]
GT1
  EB354_17780 [AZB30957.1]
GT2
  EB354_22200 [AZB32077.1]
  EB354_18460 [AZB31081.1]
  EB354_21620 [AZB31654.1]
  EB354_18390 (fragment) [AZB31069.1]
  EB354_18500 [AZB31088.1]
  EB354_18800 [AZB31143.1]
  EB354_18425 [AZB31074.1]
  EB354_18410 [AZB31071.1]
  EB354_22020 [AZB31715.1]
  EB354_22045 [AZB31720.1]
  EB354_19880 [AZB31338.1]
  EB354_18475 [AZB31084.1]
  EB354_18490 [AZB31086.1]
  EB354_18430 [AZB31075.1]
  EB354_21985 [AZB31708.1]
  EB354_01610 [AZB28068.1]
  EB354_22040 [AZB31719.1]
  EB354_13475 [AZB30183.1]
  EB354_18465 [AZB31082.1]
  EB354_12990 [AZB30091.1]
  EB354_02750 [AZB28262.1]
  EB354_07390 [AZB29093.1]
  EB354_22010 [AZB31713.1]
  EB354_06545 [AZB28941.1]
  EB354_02765 (fragment) [AZB28265.1]
  EB354_21415 [AZB31614.1]
GT4
  EB354_17590 (BshA) [AZB30923.1]
  EB354_02655 [AZB28245.1]
  EB354_18485 [AZB32029.1]
  EB354_21995 [AZB31710.1]
  EB354_02645 (fragment) [AZB28243.1]
  EB354_21050 [AZB31546.1]
  EB354_18470 [AZB31083.1]
  EB354_02760 [AZB28264.1]
  EB354_06175 [AZB28870.1]
  EB354_07875 [AZB29176.1]
  EB354_02785 [AZB28269.1]
  EB354_18495 [AZB31087.1]
  EB354_19895 [AZB31340.1]
  EB354_22030 [AZB31717.1]
  EB354_18510 [AZB31090.1]
GT5
  EB354_15725 (fragment) [AZB30589.1]
  EB354_06510 [AZB28934.1]
GT11
  EB354_18405 [AZB31070.1]
GT19
  EB354_22335 [AZB31772.1]
GT28
  EB354_20415 (MurG) [AZB31434.1]
GT30
  EB354_22190 [AZB31746.1]
GT32
  EB354_07880 [AZB29177.1]
  EB354_18440 [AZB31077.1]
  EB354_09105 [AZB29401.1]
GT35
  EB354_15795 (GlgP) [AZB30600.1]
GT51
  EB354_19365 [AZB31244.1]
  EB354_05475 [AZB28750.1]
GT119
  EB354_19260 [AZB31225.1]
  EB354_20410 [AZB31433.1]
GT122
  EB354_02755 [AZB28263.1]
  EB354_21560 [AZB31642.1]
GTnc
  EB354_15030 [AZB30465.1]
GTnc+GTnc
  EB354_22005 [AZB31712.1]
PL1
  EB354_05670 [AZB28783.1]
  EB354_16820 [AZB30777.1]
  EB354_09455 [AZB29463.1]
PL1+CBM77
  EB354_06060 [AZB28853.1]
PL10
  EB354_16880 (PelA) [AZB30788.1]
PL11
  EB354_10325 [AZB29619.1]
CE4
  EB354_21440 [AZB31619.1]
CE8
  EB354_16855 [AZB30783.1]
  EB354_16815 [AZB30776.1]
CE11
  EB354_02850 [AZB28282.1]
CE12
  EB354_10320 [AZB29618.1]
  EB354_16840 [AZB30780.1]
  EB354_10345 [AZB31944.1]
  EB354_16860 [AZB30784.1]
CE14
  EB354_22250 (Bshb1) [AZB31757.1]
CBM48+GH13
  EB354_06505 (GlgB) [AZB28933.1]
CBM50+CBM50+CBM50
  EB354_18310 [AZB31053.1]
CBMnc+CBMnc+GH77
  EB354_17645 [AZB30933.1]